UDP-N-acetyl-alpha-D-glucosamine biosynthesis in Acetobacter oryzoeni

Class: Nucleotide-sugar biosynthesis. Proteins placed by automatic annotation (unreviewed entries).

Sub-pathway: UDP-N-acetyl-alpha-D-glucosamine from N-acetyl-alpha-D-glucosamine 1-phosphate
Step 1 of 1: UDP-N-acetylglucosamine diphosphorylase (EC 2.7.7.23); glucosamine-1-phosphate N-acetyltransferase (EC 2.3.1.157). Genes: glmU (EOV40_007620, A0A5B9GLH8)
  N-acetyl-alpha-D-glucosamine 1-phosphate + UTP + H(+) = UDP-N-acetyl-alpha-D-glucosamine + diphosphate [RHEA:13509]
  alpha-D-glucosamine 1-phosphate + acetyl-CoA = N-acetyl-alpha-D-glucosamine 1-phosphate + CoA + H(+) [RHEA:13725]
